Pathway: Sphingolipid metabolism - Deinococcus irradiatisoli
KEGG pathway dez00600
Organism: Deinococcus irradiatisoli (Prokaryotes > Bacteria > Deinococcota > Deinococcus)
Projected from a reference pathway through KEGG orthologs, so not all of it need apply to this organism.
Class: Metabolism > Lipid metabolism

[Reactions]
* Digalactosylceramide => Galactosylceramide. Digalactosylceramide + H2O <=> Galactosylceramide + D-Galactose (R04019, EC 3.2.1.22). Catalysed by alpha-galactosidase: DKM44_00860.
* Gangliotriaosylceramide-II3 sulfate => Lactosylceramide sulfate. Gangliotriaosylceramide-II3 sulfate + H2O <=> Lactosylceramide sulfate + N-Acetyl-D-galactosamine (R12963, EC 3.2.1.52). Catalysed by hexosaminidase: DKM44_00280.
* Globoside => alpha-D-Galactosyl-(1->4)-beta-D-galactosyl-(1->4)-beta-D-glucosyl-(1<->1)-ceramide. alpha-D-Galactosyl-(1->4)-beta-D-galactosyl-(1->4)-beta-D-glucosyl-(1<->1)-ceramide + N-Acetyl-D-galactosamine <=> Globoside + H2O (R04184, EC 3.2.1.52). Catalysed by hexosaminidase: DKM44_00280.
* alpha-D-Galactosyl-(1->4)-beta-D-galactosyl-(1->4)-beta-D-glucosyl-(1<->1)-ceramide => Lactosylceramide. alpha-D-Galactosyl-(1->4)-beta-D-galactosyl-(1->4)-beta-D-glucosyl-(1<->1)-ceramide + H2O <=> D-Galactose + Lactosylceramide (R03618, EC 3.2.1.22). Catalysed by alpha-galactosidase: DKM44_00860.
* N-Acetyl-D-galactosaminyl-(N-acetylneuraminyl)-D-galactosyl-D-glucosylceramide => GM3. N-Acetyl-D-galactosaminyl-(N-acetylneuraminyl)-D-galactosyl-D-glucosylceramide + H2O <=> GM3 + N-Acetyl-D-galactosamine (R04586, EC 3.2.1.52). Catalysed by hexosaminidase: DKM44_00280.
* GA2 => Lactosylceramide. GA2 + H2O <=> Lactosylceramide + N-Acetyl-D-galactosamine (R03492, EC 3.2.1.52). Catalysed by hexosaminidase: DKM44_00280.
